Isopentenyl diphosphate biosynthesis via DXP pathway in Tessaracoccus flavus

Class: Isoprenoid biosynthesis. Proteins placed by automatic annotation (unreviewed entries).

Sub-pathway: isopentenyl diphosphate from 1-deoxy-D-xylulose 5-phosphate
Step 1 of 6: 1-deoxy-D-xylulose-5-phosphate reductoisomerase (EC 1.1.1.267). Genes: dxr (RPIT_04535, A0A1Q2CDJ4)
  2-C-methyl-D-erythritol 4-phosphate + NADP(+) = 1-deoxy-D-xylulose 5-phosphate + NADPH + H(+) [RHEA:13717]
Step 2 of 6: 2-C-methyl-D-erythritol 4-phosphate cytidylyltransferase (EC 2.7.7.60). Genes: ispD (RPIT_11295, A0A1Q2CGS7)
  2-C-methyl-D-erythritol 4-phosphate + CTP + H(+) = 4-CDP-2-C-methyl-D-erythritol + diphosphate [RHEA:13429]
Step 3 of 6: 4-(cytidine 5'-diphospho)-2-C-methyl-D-erythritol kinase (EC 2.7.1.148). Genes: ispE (RPIT_10945, A0A1Q2CGK1)
  4-CDP-2-C-methyl-D-erythritol + ATP = 4-CDP-2-C-methyl-D-erythritol 2-phosphate + ADP + H(+) [RHEA:18437]
Step 4 of 6: 2-C-methyl-D-erythritol 2,4-cyclodiphosphate synthase (EC 4.6.1.12). Genes: ispF (RPIT_11290, A0A1Q2CGR7)
  4-CDP-2-C-methyl-D-erythritol 2-phosphate = 2-C-methyl-D-erythritol 2,4-cyclic diphosphate + CMP [RHEA:23864]
Step 5 of 6: (E)-4-hydroxy-3-methylbut-2-enyl-diphosphate synthase (flavodoxin) (EC 1.17.7.3). Genes: ispG (RPIT_04545, A0A1Q2CDH1)
  (2E)-4-hydroxy-3-methylbut-2-enyl diphosphate + oxidized [flavodoxin] + H2O + 2 H(+) = 2-C-methyl-D-erythritol 2,4-cyclic diphosphate + reduced [flavodoxin] [RHEA:43604]
Step 6 of 6: 4-hydroxy-3-methylbut-2-enyl diphosphate reductase (EC 1.17.7.4). Genes: ispH (RPIT_10510, A0A1Q2CGD8)
  dimethylallyl diphosphate + 2 oxidized [2Fe-2S]-[ferredoxin] + H2O = (2E)-4-hydroxy-3-methylbut-2-enyl diphosphate + 2 reduced [2Fe-2S]-[ferredoxin] + 2 H(+) [RHEA:24825]
  isopentenyl diphosphate + 2 oxidized [2Fe-2S]-[ferredoxin] + H2O = (2E)-4-hydroxy-3-methylbut-2-enyl diphosphate + 2 reduced [2Fe-2S]-[ferredoxin] + 2 H(+) [RHEA:24488]
